One subsystem of Gut microbiome atlas model msp_0417, a genome-scale metabolic model of unclassified Alistipes (metagenomic species pangenome msp_0417): 16 reactions.
The model file names no subsystems; reactions are grouped by the subsystem or pathway that their identifiers have in BiGG, VMH, KEGG or MetaCyc, so a group may be only a fragment of its pathway.

- NADH + H+ + Dihydrofolate -> NAD + Tetrahydrofolate in the cytosol. 5,6,7,8-Tetrahydrofolate:NAD+ oxidoreductase (EC 1.5.1.3), no gene assigned.
- 2 NADP + Tetrahydrofolate -> 2 NADPH + 2 H+ + Folate in the cytosol. dihydrofolate reductase (EC 1.5.1.3), no gene assigned.
- 2 NAD + Tetrahydrofolate <-> 2 NADH + 2 H+ + Folate in the cytosol. 5,6,7,8-Tetrahydrofolate:NAD+ oxidoreductase (EC 1.5.1.3), no gene assigned.
- NADPH + H+ + Dihydrofolate -> NADP + Tetrahydrofolate in the cytosol. 5,6,7,8-Tetrahydrofolate:NADP+ oxidoreductase (EC 1.5.1.3), no gene assigned.
- NADP + 5-10-Methylenetetrahydrofolate <-> NADPH + 5-10-Methenyltetrahydrofolate in the cytosol. 5,10-methylenetetrahydrofolate:NADP+ oxidoreductase (EC 1.5.1.5), no gene assigned.
- H2O + 5-10-Methenyltetrahydrofolate <-> H+ + 10-Formyltetrahydrofolate in the cytosol. 5,10-Methenyltetrahydrofolate 5-hydrolase(decyclizing) (EC 3.5.4.9, 6.3.4.3), no gene assigned.
- 10-Formyltetrahydrofolate + L-Methionyl-tRNA -> H+ + Tetrahydrofolate + N-Formylmethionyl-tRNA in the cytosol. 10-Formyltetrahydrofolate:L-methionyl-tRNA N-formyltransferase (EC 2.1.2.9), no gene assigned.
- H2O + 5-10-Methenyltetrahydrofolate <-> H+ + 5-Formyltetrahydrofolate in the cytosol. S-Aminomethyldihydrolipoylprotein:(6S)-tetrahydrofolate (EC 2.1.2.10), no gene assigned.
- ATP + 5-Formyltetrahydrofolate -> ADP + Phosphate + 5-10-Methenyltetrahydrofolate in the cytosol. 5-Formyltetrahydrofolate cyclo-ligase (ADP-forming) (EC 6.3.3.2), no gene assigned.
- H2O + 5-10-Methenyltetrahydrofolate + GAR -> 2 H+ + Tetrahydrofolate + N-Formyl-GAR in the cytosol. rxn03005 (EC 2.1.2.2), no gene assigned.
- L-Glutamate + 5-Formyltetrahydrofolate -> H+ + Tetrahydrofolate + N-Formyl-L-glutamate in the cytosol. 5-Formyltetrahydrofolate:L-glutamate N-formiminotransferase (EC 2.1.2.5), no gene assigned.
- NADPH + H+ + 5-10-Methylenetetrahydrofolate -> NADP + 5-Methyltetrahydrofolate in the cytosol. 5-methyltetrahydrofolate:NADP+ oxidoreductase (EC 1.5.1.20, 1.7.99.5), no gene assigned.
- NAD + Dihydrofolate -> NADH + H+ + Folate in the cytosol. Dihydrofolate:NAD+ oxidoreductase (EC 1.5.1.3), no gene assigned.
- NADP + Dihydrofolate -> NADPH + H+ + Folate in the cytosol. Dihydrofolate:NADP+ oxidoreductase (EC 1.5.1.3), no gene assigned.
- 2 H+ + 5-Formiminotetrahydrofolate -> NH3 + 5-10-Methenyltetrahydrofolate in the cytosol. 5-Formiminotetrahydrofolate ammonia-lyase (cyclizing) (EC 4.3.1.4), no gene assigned.
- NADH + H+ + 5-10-Methylenetetrahydrofolate -> NAD + 5-Methyltetrahydrofolate in the cytosol. 5-methyltetrahydrofolate:NAD+ oxidoreductase (EC 1.5.1.20), no gene assigned.

Subsystem: One carbon pool by folate